2650157.13 (emmamglass/ProbioticsAndWomensHealth): Fatty acid biosynthesis
Organism: Bacteroides zhangwenhongii
42 reactions and 17 genes.
The model file names no subsystems; reactions are grouped by the subsystem or pathway that their identifiers have in BiGG, VMH, KEGG or MetaCyc, so a group may be only a fragment of its pathway.
The model names genes by KEGG entries, such as bcac:CGC64_07250. These are probably homologs, not this organism's own genes.

reaction | equation | compartment | EC | gene rule | PMID
C-acyltransferase(decarboxylating, oxoacyl- and enoyl-reducing) | Myristoyl-ACP + NAD ⇌ (2E)-Tetradecenoyl-[acp] + NADH + 2 H+ | cytosol | 1.3.1.9, 2.3.1.86 | bcac:CGC64_07250 or bxy:BXY_46040 | -
C-acyltransferase(decarboxylating, oxoacyl- and enoyl-reducing and | NADP + Myristoyl-ACP ⇌ NADPH + 2 H+ + (2E)-Tetradecenoyl-[acp] | cytosol | 1.3.1.10, 2.3.1.85 | bcac:CGC64_07250 | -
Fatty-Acid Synthase | HMA ⇌ H2O + (2E)-Tetradecenoyl-[acp] | cytosol | 2.3.1.85, 2.3.1.86, 4.2.1.59 | bcae:A4V03_02545 | -
Acyl-Coenzyme A Ligase | Palmitate + ATP + CoA → Palmitoyl-CoA + PPi + AMP + H+ | cytosol | 6.2.1.3 | bcac:CGC64_05010 or cdy:F3K33_18190 or bli:BL01325 or boa:Bovatus_00959 or bcac:CGC64_11300 or bcac:CGC64_00050 | -
Fatty-Acid Synthase | (R)-3-Hydroxyoctanoyl-[acyl-carrier protein] ⇌ H2O + (2E)-Octenoyl-[acp] | cytosol | 2.3.1.85, 2.3.1.86, 4.2.1.58 | bcae:A4V03_02545 | -
Enoyl-[Acyl-Carrier-Protein] Reductase (Nadph) (N-C8:0) | (2E)-Octenoyl-[acp] + NADPH + H+ ⇌ Octanoyl-ACP + NADP | cytosol | 1.3.1.10, 1.3.1.39, 2.3.1.85 | bcac:CGC64_07250 | -
Trans Oct-2-Enoyl-[Acp] Reductase | NAD + Octanoyl-ACP ⇌ NADH + H+ + (2E)-Octenoyl-[acp] | cytosol | 1.3.1.9, 2.3.1.86 | bcac:CGC64_07250 or bxy:BXY_46040 | -
3-oxo-decanoyl-[acyl-carrier protein] synthase | Octanoyl-ACP + Malonyl-acyl-carrierprotein- ⇌ CO2 + 3-oxodecanoyl-acp + ACP | cytosol | 2.3.1.179, 2.3.1.180, 2.3.1.41 | bcae:A4V03_19180 | -
(3R)-3-Hydroxydecanoyl-[acyl-carrier-protein]:NADP+ oxidoreductase | NADP + (R)-3-Hydroxydecanoyl-[acyl-carrier protein] ⇌ 3-oxodecanoyl-acp + NADPH + H+ | cytosol | 1.1.1.100, 2.3.1.85, 2.3.1.86 | acac:EYQ97_10910 or bxy:BXY_48340 or ttz:FHG85_04025 or vai:BU251_05405 | -
3-oxo-hexanoyl-[acyl-carrier protein] synthase | Malonyl-acyl-carrierprotein- + Butyryl-ACP ⇌ CO2 + 3-Oxohexanoyl-[acp] + ACP | cytosol | 2.3.1.179, 2.3.1.180, 2.3.1.41 | bcae:A4V03_19180 | -
3-Hydroxyhexanoyl-[Acyl-Carrier Protein] Reductase | NADP + D-3-Hydroxyhexanoyl-[acp] ⇌ 3-Oxohexanoyl-[acp] + NADPH | cytosol | 1.1.1.100, 2.3.1.85, 2.3.1.86 | acac:EYQ97_10910 or bxy:BXY_48340 or ttz:FHG85_04025 or vai:BU251_05405 | -
3-oxoacyl-[acyl-carrier-protein] synthase | Myristoyl-ACP + Malonyl-acyl-carrierprotein- ⇌ CO2 + 3-oxohexadecanoyl-acp + ACP | cytosol | 2.3.1.179, 2.3.1.180, 2.3.1.41 | bcae:A4V03_19180 | -
(3R)-3-Hydroxypalmitoyl-[acyl-carrier-protein]:NADP+ oxidoreductase | NADP + 2 H+ + R-3-hydroxypalmitoyl-acyl-carrierprotein- ⇌ 3-oxohexadecanoyl-acp + NADPH | cytosol | 1.1.1.100, 2.3.1.85, 2.3.1.86 | acac:EYQ97_10910 or bxy:BXY_48340 or ttz:FHG85_04025 or vai:BU251_05405 | -
Beta-Ketoacyl-Acp Synthetase | Dodecanoyl-ACP + Malonyl-acyl-carrierprotein- ⇌ CO2 + 3-oxotetradecanoyl-acp + ACP | cytosol | 2.3.1.179, 2.3.1.180, 2.3.1.41 | bcae:A4V03_19180 | -
3-Oxo-Meristoyl-[Acyl-Carrier Protein] Reductase | NADP + HMA ⇌ 3-oxotetradecanoyl-acp + NADPH | cytosol | 1.1.1.100, 2.3.1.85, 2.3.1.86 | acac:EYQ97_10910 or bxy:BXY_48340 or ttz:FHG85_04025 or vai:BU251_05405 | -
3-oxo-octanoyl-[acyl-carrier protein] synthase | H+ + Hexanoyl-ACP + Malonyl-acyl-carrierprotein- ⇌ CO2 + 3-oxooctanoyl-acp + ACP | cytosol | 2.3.1.179, 2.3.1.180, 2.3.1.41 | bcae:A4V03_19180 | -
(3R)-3-Hydroxyoctanoyl-[acyl-carrier-protein]:NADP+ oxidoreductase | NADP + (R)-3-Hydroxyoctanoyl-[acyl-carrier protein] ⇌ 3-oxooctanoyl-acp + NADPH + H+ | cytosol | 1.1.1.100, 2.3.1.85, 2.3.1.86 | acac:EYQ97_10910 or bxy:BXY_48340 or ttz:FHG85_04025 or vai:BU251_05405 | -
Acetoacetyl-[Acyl-Carrier Protein] Synthase | Acetyl-ACP + Malonyl-acyl-carrierprotein- ⇌ CO2 + Acetoacetyl-ACP + ACP | cytosol | 2.3.1.179, 2.3.1.180, 2.3.1.41 | bcae:A4V03_19180 | -
(3R)-3-Hydroxybutanoyl-[acyl-carrier protein]:NADP+ oxidoreductase | NADP + (R)-3-Hydroxybutanoyl-[acyl-carrier protein] ⇌ Acetoacetyl-ACP + NADPH | cytosol | 1.1.1.100, 2.3.1.85, 2.3.1.86 | acac:EYQ97_10910 or bxy:BXY_48340 or ttz:FHG85_04025 or vai:BU251_05405 | -
3-oxo-dodecanoyl-[acyl-carrier protein] synthase | Decanoyl-ACP + Malonyl-acyl-carrierprotein- ⇌ CO2 + 3-oxododecanoyl-acp + ACP | cytosol | 2.3.1.179, 2.3.1.180, 2.3.1.41 | bcae:A4V03_19180 | -
3-Oxo-Dodecanoyl-[Acyl-Carrier Protein] Reductase | NADP + D-3-Hydroxydodecanoyl-[acp] ⇌ 3-oxododecanoyl-acp + NADPH | cytosol | 1.1.1.100, 2.3.1.85, 2.3.1.86 | acac:EYQ97_10910 or bxy:BXY_48340 or ttz:FHG85_04025 or vai:BU251_05405 | -
3-Oxoacyl-[Acyl-Carrier-Protein] Synthase Homolog | H+ + hexadecanoyl-acp + Malonyl-acyl-carrierprotein- ⇌ 3-Oxostearoyl-[acp] + CO2 + ACP | cytosol | 2.3.1.-, 2.3.1.179, 2.3.1.41 | bcae:A4V03_19180 | -
Fatty-Acyl-Acp Hydrolase (N-C8:0) | H2O + Octanoyl-ACP ⇌ octanoate + H+ + ACP | cytosol | 3.1.2.-, 3.1.2.14 | bcac:CGC64_18240 | -
Fatty-Acyl-Acp Hydrolase (N-C10:0) | H2O + Decanoyl-ACP ⇌ Decanoate + H+ + ACP | cytosol | 3.1.2.-, 3.1.2.14 | bcac:CGC64_18240 | -
3.1.2.21-RXN | H2O + Dodecanoyl-ACP ⇌ ddca + H+ + ACP | cytosol | 3.1.2.14, 3.1.2.21 | bcac:CGC64_18240 | -
FabD | H+ + Malonyl-CoA + ACP ⇌ CoA + Malonyl-acyl-carrierprotein- | cytosol | 2.3.1.39, 2.3.1.85, 2.3.1.86 | bth:BT_0789 | -
Fatty-Acid Synthase | D-3-Hydroxyhexanoyl-[acp] ⇌ H2O + (2E)-Hexenoyl-[acp] | cytosol | 2.3.1.85, 2.3.1.86, 4.2.1.58 | bcae:A4V03_02545 | -
Enoyl-[Acyl-Carrier-Protein] Reductase (Nadph) (N-C6:0) | (2E)-Hexenoyl-[acp] + NADPH + H+ ⇌ Hexanoyl-ACP + NADP | cytosol | 1.3.1.10, 1.3.1.39, 2.3.1.85 | bcac:CGC64_07250 | -
Trans Hex-2-Enoyl-[Acp]-Reductase | NAD + Hexanoyl-ACP ⇌ NADH + H+ + (2E)-Hexenoyl-[acp] | cytosol | 1.3.1.9, 2.3.1.86 | bcac:CGC64_07250 or bxy:BXY_46040 | -
Fatty-Acid Synthase | (R)-3-Hydroxydecanoyl-[acyl-carrier protein] ⇌ H2O + H+ + (2E)-Decenoyl-[acp] | cytosol | 2.3.1.85, 2.3.1.86, 4.2.1.58 | bcae:A4V03_02545 | -
2enoyl-acp reductase (c10:0) | Decanoyl-ACP + NAD ⇌ (2E)-Decenoyl-[acp] + NADH + 2 H+ | cytosol | 1.3.1.9, 2.3.1.86 | bcac:CGC64_07250 or bxy:BXY_46040 | -
Enoyl-[Acyl-Carrier-Protein] Reductase (Nadph) (N-C10:0) | NADPH + 2 H+ + (2E)-Decenoyl-[acp] ⇌ NADP + Decanoyl-ACP | cytosol | 1.3.1.10, 2.3.1.85 | bcac:CGC64_07250 | -
Crotonoyl-[Acyl-Carrier-Protein] Hydratase | (R)-3-Hydroxybutanoyl-[acyl-carrier protein] ⇌ H2O + But-2-enoyl-[acyl-carrier protein] | cytosol | 4.2.1.58 | bcae:A4V03_02545 | -
2enoyl-acp reductase (c4:0) | Butyryl-ACP + NAD ⇌ But-2-enoyl-[acyl-carrier protein] + NADH + 2 H+ | cytosol | 1.3.1.9, 2.3.1.86 | bcac:CGC64_07250 or bxy:BXY_46040 | -
Enoyl-[Acyl-Carrier-Protein] Reductase (Nadph) (N-C4:0) | NADPH + 2 H+ + But-2-enoyl-[acyl-carrier protein] ⇌ NADP + Butyryl-ACP | cytosol | 1.3.1.10 | bcac:CGC64_07250 | -
Fatty-Acid Synthase | D-3-Hydroxydodecanoyl-[acp] ⇌ H2O + (2E)-Dodecenoyl-[acp] | cytosol | 2.3.1.85, 2.3.1.86, 4.2.1.58 | bcae:A4V03_02545 | -
Trans Dodec-2-Enoyl-[Acp] Reductase | NAD + Dodecanoyl-ACP ⇌ (2E)-Dodecenoyl-[acp] + NADH + 2 H+ | cytosol | 1.3.1.9, 2.3.1.86 | bcac:CGC64_07250 or bxy:BXY_46040 | -
Enoyl-[Acyl-Carrier-Protein] Reductase (Nadph) (N-C12:0) | NADPH + 2 H+ + (2E)-Dodecenoyl-[acp] ⇌ NADP + Dodecanoyl-ACP | cytosol | 1.3.1.10, 1.3.1.39, 2.3.1.85 | bcac:CGC64_07250 | -
Fatty-Acid Synthase | R-3-hydroxypalmitoyl-acyl-carrierprotein- + 2 H+ ⇌ H2O + (2E)-Hexadecenoyl-[acp] | cytosol | 2.3.1.85, 2.3.1.86, 4.2.1.61 | bcae:A4V03_02545 | -
Hexadecanoyl-[Acyl-Carrier Protein:Malonyl-Coa | (2E)-Hexadecenoyl-[acp] + NADPH + H+ ⇌ hexadecanoyl-acp + NADP | cytosol | 1.3.1.10, 2.3.1.85 | bcac:CGC64_07250 | -
2enoyl-acp reductase (c16:0) | NAD + hexadecanoyl-acp ⇌ NADH + H+ + (2E)-Hexadecenoyl-[acp] | cytosol | 1.3.1.9, 2.3.1.86 | bcac:CGC64_07250 or bxy:BXY_46040 | -
ACCOACr | ATP + Acetyl-CoA + H2CO3 → ADP + Phosphate + H+ + Malonyl-CoA | cytosol | 6.4.1.2 | bcac:CGC64_17625 | -

Genes: bcac:CGC64_07250, bxy:BXY_46040, bcac:CGC64_05010, cdy:F3K33_18190, bli:BL01325, boa:Bovatus_00959, bcac:CGC64_11300, bcac:CGC64_00050, bcae:A4V03_02545, acac:EYQ97_10910, bxy:BXY_48340, ttz:FHG85_04025, vai:BU251_05405, bcae:A4V03_19180, bcac:CGC64_18240, bth:BT_0789, bcac:CGC64_17625